L-glutamine biosynthesis I

Organism: Oryza meridionalis
Source: OmeridionalisCyc enzyme list, placed on PMN pathways by enzyme name (computationally predicted pathway/genome database)

Identifier: GLNSYN-PWY
Synonyms: L-glutamine - L-glutamate pathway
Pathway class: Ammonia Assimilation; L-glutamine Biosynthesis
Part of: ammonia assimilation cycle I
Linked pathways: L-glutamate -> L-glutamate Biosynthesis
Evidence in the reference record: experimental

Summary (from the reference record of this pathway):
In addition to be a building block for protein synthesis, glutamine, along with glutamate, asparagine, and aspartate are used to transport nitrogen through out the plant, and they represent 70% total free amino acids in Arabidopsis. Nitrogen is first assimilated from the soil into glutamine and glutamate via glutamine synthetase and glutamate synthase, and later into aspartate and asparagine via aspartate aminotransferase and asparagine synthetase. Plants have two types of glutamine synthetase isoenzymes: one located in the cytosol (GS1) and the other in the chloroplast (GS2). The Arabidopsis GS1 is encoded by a small family of five genes, whereas GS2 is encoded by a single gene. GS1 is the major form of glutamine synthetase detected in the root. In leaves, both GS1 and GS2 are abundant. GS1 is induced by sucrose. GS2 is induced by light (indeed phytochrome) and sucrose. The sucrose-inductions of GS1 and GS2 are at both mRNA and enzyme activity levels. In contrast, amino acids (aspartate, asparagine, glutamate and glutamine) were shown to have an antagonistic effect on the sucrose-induction of GS1 and GS2. Thus, the metabolic regulation of GS1 and GS2 in plant is controlled by the relative ratio of carbon versus nitrogen[PMID 10482686].

Steps:
1. ammonium + L-glutamate + ATP => H+ + L-glutamine + ADP + phosphate (EC 6.3.1.2; GLUTAMINESYN-RXN)
   enzyme: glutamine synthetase, encoded by OMERI03G08350, OMERI03G28390, OMERI02G30370, OMERI10G09130, OMERI04G23580

Genes (5): OMERI03G08350, OMERI03G28390, OMERI02G30370, OMERI10G09130, OMERI04G23580
